Pathway: Sphingolipid metabolism - Limosilactobacillus panis
KEGG pathway lpas00600
Organism: Limosilactobacillus panis (Prokaryotes > Bacteria > Bacilli > Limosilactobacillus)
Derived from the reference map by orthology, which does not show that the pathway is active here.
Class: Metabolism > Lipid metabolism

## Reactions
- Digalactosylceramide => Galactosylceramide. Digalactosylceramide + H2O <=> Galactosylceramide + D-Galactose (R04019, EC 3.2.1.22). Catalysed by alpha-galactosidase: KZE55_01715, KZE55_09600.
- Lactosylceramide => Glucosylceramide. Lactosylceramide + H2O <=> Glucosylceramide + D-Galactose (R03355, EC 3.2.1.23). Catalysed by beta-galactosidase: KZE55_02290.
- alpha-D-Galactosyl-(1->4)-beta-D-galactosyl-(1->4)-beta-D-glucosyl-(1<->1)-ceramide => Lactosylceramide. alpha-D-Galactosyl-(1->4)-beta-D-galactosyl-(1->4)-beta-D-glucosyl-(1<->1)-ceramide + H2O <=> D-Galactose + Lactosylceramide (R03618, EC 3.2.1.22). Catalysed by alpha-galactosidase: KZE55_01715, KZE55_09600.
